# Vitamin B6 metabolism - Zingiber officinale (ginger)
KEGG pathway zof00750
Organism: Zingiber officinale (ginger) (Eukaryotes > Plants > Monocots > Ginger family)
Genes are placed on KEGG's reference pathway by orthology. The organism may not use every step.
Class: Metabolism > Metabolism of cofactors and vitamins

Reactions:
  2-Oxo-3-hydroxy-4-phosphobutanoate <=> O-Phospho-4-hydroxy-L-threonine. O-Phospho-4-hydroxy-L-threonine + 2-Oxoglutarate <=> 2-Oxo-3-hydroxy-4-phosphobutanoate + L-Glutamate (R05085, EC 2.6.1.52). Catalysed by phosphoserine aminotransferase: 122027324, 122029714.
  Pyridoxine phosphate => Pyridoxal phosphate. Pyridoxine phosphate + Oxygen <=> Hydrogen peroxide + Pyridoxal phosphate (R00278, EC 1.4.3.5). Catalysed by pyridoxamine 5'-phosphate oxidase: 121989068, 121997982, 122050904; pyridoxal 5'-phosphate synthase / NAD(P)H-hydrate epimerase: 122019991, 122023685.
  D-Ribose 5-phosphate + D-Glyceraldehyde 3-phosphate + L-Glutamine => Pyridoxal phosphate. D-Ribose 5-phosphate + D-Glyceraldehyde 3-phosphate + L-Glutamine <=> Pyridoxal phosphate + L-Glutamate + 3 H2O + Orthophosphate (R10089, EC 4.3.3.6). Catalysed by pyridoxal 5'-phosphate synthase pdxS subunit: 121992673, 121996634, 122031230, 122041025, 122042422, 122045536, 122046932; pyridoxal 5'-phosphate synthase pdxT subunit: 121991777, 121995676.
  O-Phospho-4-hydroxy-L-threonine => 4-Hydroxy-L-threonine. O-Phospho-4-hydroxy-L-threonine + H2O <=> 4-Hydroxy-L-threonine + Orthophosphate (R05086, EC 4.2.3.1). Catalysed by threonine synthase: 121970458, 121979250, 121983900, 122028879.
  Pyridoxine <=> Pyridoxal. Pyridoxine + NADP+ <=> Pyridoxal + NADPH + H+ (R01708, EC 1.1.1.65). Catalysed by pyridoxine 4-dehydrogenase: 122021348, 122025097.
  Pyridoxal => Pyridoxal phosphate. ATP + Pyridoxal <=> ADP + Pyridoxal phosphate (R00174, EC 2.7.1.35). Catalysed by pyridoxine kinase: 122002306, 122006562.
  Pyridoxal phosphate => Pyridoxal. Pyridoxal phosphate + H2O <=> Pyridoxal + Orthophosphate (R00173, EC 3.1.3.74). Catalysed by pyridoxal phosphate phosphatase PHOSPHO2: 121981348, 121985224, 121999848, 122005051, 122040449, 122042796, 122044971, 122047314.
  Pyridoxine <=> Pyridoxal. Pyridoxine + Oxygen <=> Pyridoxal + Hydrogen peroxide (R01711, EC 1.4.3.5). Catalysed by pyridoxamine 5'-phosphate oxidase: 121989068, 121997982, 122050904; pyridoxal 5'-phosphate synthase / NAD(P)H-hydrate epimerase: 122019991, 122023685.
  Pyridoxine => Pyridoxine phosphate. ATP + Pyridoxine <=> ADP + Pyridoxine phosphate (R01909, EC 2.7.1.35). Catalysed by pyridoxine kinase: 122002306, 122006562.
  Pyridoxine phosphate => Pyridoxine. Pyridoxine + Orthophosphate <=> Pyridoxine phosphate + H2O (R01911, EC 3.1.3.74). Catalysed by pyridoxal phosphate phosphatase PHOSPHO2: 121981348, 121985224, 121999848, 122005051, 122040449, 122042796, 122044971, 122047314.
  Pyridoxamine phosphate => Pyridoxal phosphate. Pyridoxamine phosphate + H2O + Oxygen <=> Pyridoxal phosphate + Ammonia + Hydrogen peroxide (R00277, EC 1.4.3.5). Catalysed by pyridoxamine 5'-phosphate oxidase: 121989068, 121997982, 122050904; pyridoxal 5'-phosphate synthase / NAD(P)H-hydrate epimerase: 122019991, 122023685.
  Pyridoxamine <=> Pyridoxal. Pyridoxamine + H2O + Oxygen <=> Pyridoxal + Ammonia + Hydrogen peroxide (R01710, EC 1.4.3.5). Catalysed by pyridoxamine 5'-phosphate oxidase: 121989068, 121997982, 122050904; pyridoxal 5'-phosphate synthase / NAD(P)H-hydrate epimerase: 122019991, 122023685.
  Pyridoxamine => Pyridoxamine phosphate. ATP + Pyridoxamine <=> ADP + Pyridoxamine phosphate (R02493, EC 2.7.1.35). Catalysed by pyridoxine kinase: 122002306, 122006562.
  Pyridoxamine phosphate => Pyridoxamine. Pyridoxamine + Orthophosphate <=> Pyridoxamine phosphate + H2O (R02494, EC 3.1.3.74). Catalysed by pyridoxal phosphate phosphatase PHOSPHO2: 121981348, 121985224, 121999848, 122005051, 122040449, 122042796, 122044971, 122047314.

Modules complete in this genome:
  Pyridoxal phosphate biosynthesis, R5P + glyceraldehyde-3P + glutamine => pyridoxal-P (M00916)
